One subsystem of EMBL GEMs Desulfosporosinus acididurans M1, a genome-scale metabolic model of Desulfosporosinus acididurans M1: 6 reactions and 8 genes.
The model file names no subsystems; reactions are grouped by the subsystem or pathway that their identifiers have in BiGG, VMH, KEGG or MetaCyc, so a group may be only a fragment of its pathway.

1. Allantoinase, EC 3.5.2.5
   Allantoin + H2O => Allantoate + H+  (cytosol)
   Genes: WP_047810898.1 or WP_047811053.1 or WP_047811054.1

2. Carbamate kinase, EC 2.7.2.2
   ATP + CO2 + Ammonium <=> ADP + Carbamoyl phosphate + 2 H+  (cytosol)
   Genes: WP_047811922.1

3. Nitric oxide reductase (rubredoxin)
   2 H+ + 2 Nitric oxide + 2 Rubredoxin reduced => H2O + Nitrous oxide + 2 Rubredoxin oxidized  (cytosol)
   Genes: (WP_047808053.1 and WP_047808577.1) or (WP_047808053.1 and WP_047811093.1)

4. Ferredoxin-Nitrite Reductase, EC 1.7.7.1
   8 H+ + Nitrite + 6 Reduced ferredoxin => 2 H2O + Ammonium + 6 Oxidized ferredoxin  (cytosol)
   Genes: WP_047811870.1

5. Nitrite Reductase (Ubiquinole-8, periplasm)
   3 Ubiquinol-8 [cytosol] + 2 H+ [periplasm] + Nitrite [periplasm] => 3 Ubiquinone-8 [cytosol] + 2 H2O [periplasm] + Ammonium [periplasm]

6. Ureidoglycolate hydrolase, EC 3.5.3.19
   2 H+ + H2O + (-)-Ureidoglycolate => CO2 + Glyoxylate + 2 Ammonium  (cytosol)

Subsystem: Nitrogen metabolism